MapMan bin: Protein translocation > nucleus > nucleocytoplasmic transport > nuclear pore complex (NPC) > cytoplasmic filaments > nucleoporin (CG1)
Species: Capsicum annuum
Database: MapMan bin assignment (PLAZA 5.0)
Identifier: 23.5.1.1.7.2
Parent bin: Protein translocation > nucleus > nucleocytoplasmic transport > nuclear pore complex (NPC) > cytoplasmic filaments

Genes assigned to this bin (1):
- CAN.G1591.3
